UDP-alpha-D-xylose biosynthesis in Daphnia magna

Class: Nucleotide-sugar biosynthesis. Proteins placed by automatic annotation (unreviewed entries).

Sub-pathway: UDP-alpha-D-xylose from UDP-alpha-D-glucuronate
Step 1 of 1: UDP-glucuronate decarboxylase (EC 4.1.1.35). Genes: APZ42_027198 (A0A164RDQ9)
  UDP-alpha-D-glucuronate + H(+) = UDP-alpha-D-xylose + CO2 [RHEA:23916]
